Pathway: Vancomycin resistance - Malaciobacter pacificus
KEGG pathway apai01502
Organism: Malaciobacter pacificus (Prokaryotes > Bacteria > Campylobacterota > Malaciobacter)
Projected from a reference pathway through KEGG orthologs, so not all of it need apply to this organism.
Class: Human Diseases > Drug resistance: antimicrobial

Vancomycin (VCM) is a glycopeptide antibiotic agent that inhibits the synthesis of peptidolgycan in the production of bacterial cell walls. It is active in most Gram-positive bacteria and acts by binding to the D-Ala-D-Ala C-terminus of pentapeptide, thus blocking the addition of subunits to the peptidoglycan backbone. The resistance to VCM was first described among enterococci in the late 1980s in Europe. Subsequently, vancomycin-resistant enteococci (VRE) have been observed in many countries. The genes encoding resistance are carried on plasmids that can tranfer themselves from cell to cell and on tranponsons that can jump from plamids to the chromosome. Up to now, at least six resistance operon types are characterized, namely VanA, VanB, VanC, VanD, VanE and VanG. The VanA and VanB operons are detected on plasmids or in the chromosome, whereas the rest are found in the chromosome. In addition, Streptomyces, which is non-pathogenic, non-glycopeptide-producing actinomycete, also shows high-level resistance to VCM. In Streptomyces, novel genes (vanK and vanJ) are characterized with no counterparts found in the resistance clusters of pathogenic bacteria. The expression of vancomycin resistance pathway is induced by the VanS-VanR two component system, and D-Ala-D-Lac or D-Ala-D-Ser dipsipeptides are formed in place of D-Ala-D-Ala dipeptide. Thus, VCM cannot bind to pentadepsipeptide[D-Lac] or pentadepsipeptide[D-Ser]. The D-Ala-D-Lac variation shows high levels of resistance to VCM, especially in VanA type, wheras the D-Ala-D-Ser variation shows low levels of resistance. The modified pepidoglycan can interact with cross-linking enzymes (PBPs), thus cell wall is successfully formed.

## Genes
* APAC_0894: two-component system response regulator [K18344]
* APAC_1147: two-component system response regulator [K18344]
* APAC_2359: two-component system response regulator [K18344]
* ddlA (APAC_0781): D-alanine--D-alanine ligase [K01921; EC 6.3.2.4]
* alr (APAC_0822): alanine racemase [K01775; EC 5.1.1.1]
* murF (APAC_0783): D-alanyl-D-alanine-adding enzyme [K01929; EC 6.3.2.10]
* mraY (APAC_2150): phospho-N-acetylmuramoyl-pentapeptide transferase [K01000; EC 2.7.8.13]
* murG (APAC_2161): N-acetylglucosaminyl transferase [K02563; EC 2.4.1.227]
